L-serine biosynthesis in Nannizzia gypsea CBS 118893

Class: Amino-acid biosynthesis. Proteins placed by automatic annotation (unreviewed entries).

Sub-pathway: L-serine from 3-phospho-D-glycerate
Step 1 of 3: phosphoglycerate dehydrogenase (EC 1.1.1.95). Genes: MGYG_08803 (E4V714)
  (2R)-3-phosphoglycerate + NAD(+) = 3-phosphooxypyruvate + NADH + H(+) [RHEA:12641]
Step 1 of 3: phosphoglycerate dehydrogenase (EC 1.1.1.95); 2-oxoglutarate reductase (EC 1.1.1.399). Genes: MGYG_04141 (E4UV20)
  (2R)-3-phosphoglycerate + NAD(+) = 3-phosphooxypyruvate + NADH + H(+) [RHEA:12641]
  (R)-2-hydroxyglutarate + NAD(+) = 2-oxoglutarate + NADH + H(+) [RHEA:49612]
Step 2 of 3: phosphoserine transaminase (EC 2.6.1.52). Genes: MGYG_06440 (E4UZB2)
  O-phospho-L-serine + 2-oxoglutarate = 3-phosphooxypyruvate + L-glutamate [RHEA:14329]
  4-(phosphooxy)-L-threonine + 2-oxoglutarate = (R)-3-hydroxy-2-oxo-4-phosphooxybutanoate + L-glutamate [RHEA:16573]

Not placed at a step:
Other members. Genes: MGYG_05568 (E4UWM9)
